Dimethylallyl diphosphate biosynthesis in Setaria italica

Class: Isoprenoid biosynthesis. Proteins placed by automatic annotation (unreviewed entries).

Other members. Genes: LOC101776451 (K3Z8E5), LOC101757504 (K3ZWJ9), SETIT_033005mg (K4A2A8)
